Fatty acid beta-oxidation in Sphingomonas endophytica

Class: Lipid metabolism. Proteins placed by automatic annotation (unreviewed entries).

Member: 3-hydroxyacyl-CoA dehydrogenase (EC 1.1.1.35). Genes: NS334_13015 (A0A147HZ42), NS334_00020 (A0A147IAM5)
  a (3S)-3-hydroxyacyl-CoA + NAD(+) = a 3-oxoacyl-CoA + NADH + H(+) [RHEA:22432]
